Organism: Zea mays. Proteins placed by automatic annotation (unreviewed entries).

Member: 15-cis-phytoene desaturase (EC 1.3.5.5). Genes: C4J008, LOC542329 (A0A804LEU1)
  2 a plastoquinone + 15-cis-phytoene = 9,9',15-tri-cis-zeta-carotene + 2 a plastoquinol [RHEA:30287]
Member: 9,9'-di-cis-zeta-carotene desaturase (EC 1.3.5.6). Genes: B6UBK2, vp9 (A0A0N7ER80), Zm00001eb302940 (A0A804Q8R5)
  9,9'-di-cis-zeta-carotene + 2 a quinone = 7,7',9,9'-tetra-cis-lycopene + 2 a quinol [RHEA:30955]
Member: prolycopene isomerase (EC 5.2.1.13). Genes: B6SXL7, B6SYC3, C1IBW9, CRTISO1 (C1JFF5), CRTISO2 (C1JZU4), LOC100281663 (A0A804MVC6)
  7,7',9,9'-tetra-cis-lycopene = all-trans-lycopene [RHEA:30971]
Other members. Genes: LOC542329 (A0A804LEU2), LOC100281747 (A0A804P0M3)

Pathway: lycopene biosynthesis (carotenoid biosynthesis) in Zea mays.
